RNA processing > organelle machinery > RNA modification > A-to-I RNA editing
Trochodendron aralioides, MapMan bin assignment (PLAZA 5.0)

Identifier: 16.11.3.4
Parent bin: RNA processing > organelle machinery > RNA modification
Child terms with annotated genes: RNA processing > organelle machinery > RNA modification > A-to-I RNA editing > chloroplast-tRNA adenosine deaminase (2)

RNA processing > organelle machinery > RNA modification > A-to-I RNA editing > chloroplast-tRNA adenosine deaminase (2):
- TAR622G0197
- TAR629G0806
